Fatty acid biosynthesis - Candidatus Formimonas warabiya
KEGG pathway fwa00061
Organism: Candidatus Formimonas warabiya (Prokaryotes > Bacteria > Clostridia > Formimonas)
Projected from a reference pathway through KEGG orthologs, so not all of it need apply to this organism.
Class: Metabolism > Lipid metabolism

[Fatty acid biosynthesis, elongation (module M00083, complete in this genome)]
1) Acetyl-[acyl-carrier protein] + Malonyl-[acyl-carrier protein] => Acetoacetyl-[acp]. Acetyl-[acyl-carrier protein] + Malonyl-[acyl-carrier protein] <=> Acetoacetyl-[acp] + CO2 + Acyl-carrier protein (R04355, EC 2.3.1.179). Catalysed by 3-oxoacyl-[acyl-carrier-protein] synthase II: DCMF_07560.
2) Acetoacetyl-[acp] <=> (3R)-3-Hydroxybutanoyl-[acyl-carrier protein]. (3R)-3-Hydroxybutanoyl-[acyl-carrier protein] + NADP+ <=> Acetoacetyl-[acp] + NADPH + H+ (R04533, EC 1.1.1.100). Catalysed by 3-oxoacyl-[acyl-carrier protein] reductase: DCMF_02380, DCMF_07575, DCMF_25180, DCMF_25215, DCMF_27075.
3) (3R)-3-Hydroxybutanoyl-[acyl-carrier protein] <=> But-2-enoyl-[acyl-carrier protein]. (3R)-3-Hydroxybutanoyl-[acyl-carrier protein] <=> But-2-enoyl-[acyl-carrier protein] + H2O (R04428, EC 4.2.1.59). Catalysed by 3-hydroxyacyl-[acyl-carrier-protein] dehydratase: DCMF_15205.
4) But-2-enoyl-[acyl-carrier protein] <=> Butyryl-[acp]. Butyryl-[acp] + NAD+ <=> But-2-enoyl-[acyl-carrier protein] + NADH + H+ (R04429, EC 1.3.1.9). Catalysed by enoyl-[acyl-carrier protein] reductase II: DCMF_07585.
5) Butyryl-[acp] + Malonyl-[acyl-carrier protein] => 3-Oxohexanoyl-[acp]. Butyryl-[acp] + Malonyl-[acyl-carrier protein] <=> 3-Oxohexanoyl-[acp] + CO2 + Acyl-carrier protein (R04952, EC 2.3.1.179). Catalysed by 3-oxoacyl-[acyl-carrier-protein] synthase II: DCMF_07560.
6) 3-Oxohexanoyl-[acp] <=> (3R)-3-Hydroxyhexanoyl-[acyl-carrier protein]. (3R)-3-Hydroxyhexanoyl-[acyl-carrier protein] + NADP+ <=> 3-Oxohexanoyl-[acp] + NADPH + H+ (R04953, EC 1.1.1.100). Catalysed by 3-oxoacyl-[acyl-carrier protein] reductase: DCMF_02380, DCMF_07575, DCMF_25180, DCMF_25215, DCMF_27075.
7) (3R)-3-Hydroxyhexanoyl-[acyl-carrier protein] <=> trans-Hex-2-enoyl-[acp]. (3R)-3-Hydroxyhexanoyl-[acyl-carrier protein] <=> trans-Hex-2-enoyl-[acp] + H2O (R04954, EC 4.2.1.59). Catalysed by 3-hydroxyacyl-[acyl-carrier-protein] dehydratase: DCMF_15205.
8) trans-Hex-2-enoyl-[acp] <=> Hexanoyl-[acp]. Hexanoyl-[acp] + NAD+ <=> trans-Hex-2-enoyl-[acp] + NADH + H+ (R04955, EC 1.3.1.9). Catalysed by enoyl-[acyl-carrier protein] reductase II: DCMF_07585.
9) Hexanoyl-[acp] + Malonyl-[acyl-carrier protein] => 3-Oxooctanoyl-[acp]. Hexanoyl-[acp] + Malonyl-[acyl-carrier protein] <=> 3-Oxooctanoyl-[acp] + CO2 + Acyl-carrier protein (R04957, EC 2.3.1.179). Catalysed by 3-oxoacyl-[acyl-carrier-protein] synthase II: DCMF_07560.
10) 3-Oxooctanoyl-[acp] <=> (3R)-3-Hydroxyoctanoyl-[acyl-carrier protein]. (3R)-3-Hydroxyoctanoyl-[acyl-carrier protein] + NADP+ <=> 3-Oxooctanoyl-[acp] + NADPH + H+ (R04536, EC 1.1.1.100). Catalysed by 3-oxoacyl-[acyl-carrier protein] reductase: DCMF_02380, DCMF_07575, DCMF_25180, DCMF_25215, DCMF_27075.
11) (3R)-3-Hydroxyoctanoyl-[acyl-carrier protein] <=> trans-Oct-2-enoyl-[acp]. (3R)-3-Hydroxyoctanoyl-[acyl-carrier protein] <=> trans-Oct-2-enoyl-[acp] + H2O (R04537, EC 4.2.1.59). Catalysed by 3-hydroxyacyl-[acyl-carrier-protein] dehydratase: DCMF_15205.
12) trans-Oct-2-enoyl-[acp] <=> Octanoyl-[acp]. Octanoyl-[acp] + NAD+ <=> trans-Oct-2-enoyl-[acp] + NADH + H+ (R04958, EC 1.3.1.9). Catalysed by enoyl-[acyl-carrier protein] reductase II: DCMF_07585.
13) Octanoyl-[acp] + Malonyl-[acyl-carrier protein] => 3-Oxodecanoyl-[acp]. Octanoyl-[acp] + Malonyl-[acyl-carrier protein] <=> 3-Oxodecanoyl-[acp] + CO2 + Acyl-carrier protein (R04960, EC 2.3.1.179). Catalysed by 3-oxoacyl-[acyl-carrier-protein] synthase II: DCMF_07560.
14) 3-Oxodecanoyl-[acp] <=> (3R)-3-Hydroxydecanoyl-[acyl-carrier protein]. (3R)-3-Hydroxydecanoyl-[acyl-carrier protein] + NADP+ <=> 3-Oxodecanoyl-[acp] + NADPH (R04534, EC 1.1.1.100). Catalysed by 3-oxoacyl-[acyl-carrier protein] reductase: DCMF_02380, DCMF_07575, DCMF_25180, DCMF_25215, DCMF_27075.
15) (3R)-3-Hydroxydecanoyl-[acyl-carrier protein] <=> trans-Dec-2-enoyl-[acp]. (3R)-3-Hydroxydecanoyl-[acyl-carrier protein] <=> trans-Dec-2-enoyl-[acp] + H2O (R04535, EC 4.2.1.59). Catalysed by 3-hydroxyacyl-[acyl-carrier-protein] dehydratase: DCMF_15205.
16) trans-Dec-2-enoyl-[acp] <=> Decanoyl-[acp]. Decanoyl-[acp] + NAD+ <=> trans-Dec-2-enoyl-[acp] + NADH + H+ (R04961, EC 1.3.1.9). Catalysed by enoyl-[acyl-carrier protein] reductase II: DCMF_07585.
17) Decanoyl-[acp] + Malonyl-[acyl-carrier protein] => 3-Oxododecanoyl-[acp]. Decanoyl-[acp] + Malonyl-[acyl-carrier protein] <=> 3-Oxododecanoyl-[acp] + CO2 + Acyl-carrier protein (R04963, EC 2.3.1.179). Catalysed by 3-oxoacyl-[acyl-carrier-protein] synthase II: DCMF_07560.
18) 3-Oxododecanoyl-[acp] <=> (3R)-3-Hydroxydodecanoyl-[acyl-carrier protein]. (3R)-3-Hydroxydodecanoyl-[acyl-carrier protein] + NADP+ <=> 3-Oxododecanoyl-[acp] + NADPH + H+ (R04964, EC 1.1.1.100). Catalysed by 3-oxoacyl-[acyl-carrier protein] reductase: DCMF_02380, DCMF_07575, DCMF_25180, DCMF_25215, DCMF_27075.
19) (3R)-3-Hydroxydodecanoyl-[acyl-carrier protein] <=> trans-Dodec-2-enoyl-[acp]. (3R)-3-Hydroxydodecanoyl-[acyl-carrier protein] <=> trans-Dodec-2-enoyl-[acp] + H2O (R04965, EC 4.2.1.59). Catalysed by 3-hydroxyacyl-[acyl-carrier-protein] dehydratase: DCMF_15205.
20) trans-Dodec-2-enoyl-[acp] <=> Dodecanoyl-[acyl-carrier protein]. Dodecanoyl-[acyl-carrier protein] + NAD+ <=> trans-Dodec-2-enoyl-[acp] + NADH + H+ (R04724, EC 1.3.1.9). Catalysed by enoyl-[acyl-carrier protein] reductase II: DCMF_07585.
21) Dodecanoyl-[acyl-carrier protein] + Malonyl-[acyl-carrier protein] => 3-Oxotetradecanoyl-[acp]. Dodecanoyl-[acyl-carrier protein] + Malonyl-[acyl-carrier protein] <=> 3-Oxotetradecanoyl-[acp] + CO2 + Acyl-carrier protein (R04726, EC 2.3.1.179). Catalysed by 3-oxoacyl-[acyl-carrier-protein] synthase II: DCMF_07560.
22) 3-Oxotetradecanoyl-[acp] <=> (3R)-3-Hydroxytetradecanoyl-[acyl-carrier protein]. (3R)-3-Hydroxytetradecanoyl-[acyl-carrier protein] + NADP+ <=> 3-Oxotetradecanoyl-[acp] + NADPH + H+ (R04566, EC 1.1.1.100). Catalysed by 3-oxoacyl-[acyl-carrier protein] reductase: DCMF_02380, DCMF_07575, DCMF_25180, DCMF_25215, DCMF_27075.
23) (3R)-3-Hydroxytetradecanoyl-[acyl-carrier protein] <=> trans-Tetradec-2-enoyl-[acp]. (3R)-3-Hydroxytetradecanoyl-[acyl-carrier protein] <=> trans-Tetradec-2-enoyl-[acp] + H2O (R04568, EC 4.2.1.59). Catalysed by 3-hydroxyacyl-[acyl-carrier-protein] dehydratase: DCMF_15205.
24) trans-Tetradec-2-enoyl-[acp] <=> Tetradecanoyl-[acp]. Tetradecanoyl-[acp] + NAD+ <=> trans-Tetradec-2-enoyl-[acp] + NADH + H+ (R04966, EC 1.3.1.9). Catalysed by enoyl-[acyl-carrier protein] reductase II: DCMF_07585.
25) Tetradecanoyl-[acp] + Malonyl-[acyl-carrier protein] => 3-Oxohexadecanoyl-[acp]. Tetradecanoyl-[acp] + Malonyl-[acyl-carrier protein] <=> 3-Oxohexadecanoyl-[acp] + CO2 + Acyl-carrier protein (R04968, EC 2.3.1.179). Catalysed by 3-oxoacyl-[acyl-carrier-protein] synthase II: DCMF_07560.
26) 3-Oxohexadecanoyl-[acp] <=> (3R)-3-Hydroxypalmitoyl-[acyl-carrier protein]. (3R)-3-Hydroxypalmitoyl-[acyl-carrier protein] + NADP+ <=> 3-Oxohexadecanoyl-[acp] + NADPH + H+ (R04543, EC 1.1.1.100). Catalysed by 3-oxoacyl-[acyl-carrier protein] reductase: DCMF_02380, DCMF_07575, DCMF_25180, DCMF_25215, DCMF_27075.
27) (3R)-3-Hydroxypalmitoyl-[acyl-carrier protein] <=> trans-Hexadec-2-enoyl-[acp]. (3R)-3-Hydroxypalmitoyl-[acyl-carrier protein] <=> trans-Hexadec-2-enoyl-[acp] + H2O (R04544, EC 4.2.1.59). Catalysed by 3-hydroxyacyl-[acyl-carrier-protein] dehydratase: DCMF_15205.
28) trans-Hexadec-2-enoyl-[acp] <=> Hexadecanoyl-[acp]. Hexadecanoyl-[acp] + NAD+ <=> trans-Hexadec-2-enoyl-[acp] + NADH + H+ (R04969, EC 1.3.1.9). Catalysed by enoyl-[acyl-carrier protein] reductase II: DCMF_07585.

[Fatty acid biosynthesis, initiation (module M00082, partly present)]
1) Acetyl-CoA <=> Malonyl-CoA. ATP + Acetyl-CoA + HCO3- <=> ADP + Orthophosphate + Malonyl-CoA (R00742, EC 6.4.1.2). Catalysed by acetyl-CoA carboxylase biotin carboxyl carrier protein: DCMF_06355.
2) Malonyl-CoA => Malonyl-[acyl-carrier protein]. Malonyl-CoA + Acyl-carrier protein <=> CoA + Malonyl-[acyl-carrier protein] (R01626, EC 2.3.1.39). Catalysed by [acyl-carrier-protein] S-malonyltransferase: DCMF_07580.
3) From the substrate of step 1: Acetyl-CoA => Acetyl-[acyl-carrier protein]. Reaction R01624. No gene is listed for this step.
4) Acetyl-[acyl-carrier protein] + Malonyl-[acyl-carrier protein] => Acetoacetyl-[acp]. Reaction R04355 (DCMF_07560), as in step 1 of module M00083.
- Alternative to steps 3-4: Acetyl-CoA + Malonyl-[acyl-carrier protein] => Acetoacetyl-[acp]. Acetyl-CoA + Malonyl-[acyl-carrier protein] <=> Acetoacetyl-[acp] + CoA + CO2 (R10707, EC 2.3.1.180). Catalysed by 3-oxoacyl-[acyl-carrier-protein] synthase III: DCMF_07590.

[Further reactions]
- Hexadecanoic acid => Palmitoyl-CoA. ATP + Hexadecanoic acid + CoA <=> AMP + Palmitoyl-CoA + Diphosphate (R01280, EC 6.2.1.3). Catalysed by long-chain-fatty-acid---CoA ligase: DCMF_03050, DCMF_20590.
- Acyl-[acyl-carrier protein] + Malonyl-[acyl-carrier protein] => 3-Oxoacyl-[acyl-carrier protein]. Acyl-[acyl-carrier protein] + Malonyl-[acyl-carrier protein] <=> 3-Oxoacyl-[acyl-carrier protein] + CO2 + Acyl-carrier protein (R02768, EC 2.3.1.179). Catalysed by 3-oxoacyl-[acyl-carrier-protein] synthase II: DCMF_07560.
- 3-Oxoacyl-[acyl-carrier protein] <=> (3R)-3-Hydroxyacyl-[acyl-carrier protein]. (3R)-3-Hydroxyacyl-[acyl-carrier protein] + NADP+ <=> 3-Oxoacyl-[acyl-carrier protein] + NADPH + H+ (R02767, EC 1.1.1.100). Catalysed by 3-oxoacyl-[acyl-carrier protein] reductase: DCMF_02380, DCMF_07575, DCMF_25180, DCMF_25215, DCMF_27075.
- (3R)-3-Hydroxyacyl-[acyl-carrier protein] <=> trans-2,3-Dehydroacyl-[acyl-carrier protein]. (3R)-3-Hydroxyacyl-[acyl-carrier protein] <=> trans-2,3-Dehydroacyl-[acyl-carrier protein] + H2O (R10208, EC 4.2.1.59). Catalysed by 3-hydroxyacyl-[acyl-carrier-protein] dehydratase: DCMF_15205.
- trans-2,3-Dehydroacyl-[acyl-carrier protein] <=> Acyl-[acyl-carrier protein]. Acyl-[acyl-carrier protein] + NAD+ <=> trans-2,3-Dehydroacyl-[acyl-carrier protein] + NADH + H+ (R01403, EC 1.3.1.9). Catalysed by enoyl-[acyl-carrier protein] reductase II: DCMF_07585.
- Hexadecanoyl-[acp] + Malonyl-[acyl-carrier protein] => 3-Oxostearoyl-[acp]. Hexadecanoyl-[acp] + Malonyl-[acyl-carrier protein] <=> 3-Oxostearoyl-[acp] + Acyl-carrier protein + CO2 (R07762, EC 2.3.1.179). Catalysed by 3-oxoacyl-[acyl-carrier-protein] synthase II: DCMF_07560.
- 3-Oxostearoyl-[acp] <=> (3R)-3-Hydroxyoctadecanoyl-[acyl-carrier protein]. 3-Oxostearoyl-[acp] + NADPH + H+ <=> (3R)-3-Hydroxyoctadecanoyl-[acyl-carrier protein] + NADP+ (R07763, EC 1.1.1.100). Catalysed by 3-oxoacyl-[acyl-carrier protein] reductase: DCMF_02380, DCMF_07575, DCMF_25180, DCMF_25215, DCMF_27075.
- (3R)-3-Hydroxyoctadecanoyl-[acyl-carrier protein] <=> (2E)-Octadecenoyl-[acp]. (3R)-3-Hydroxyoctadecanoyl-[acyl-carrier protein] <=> (2E)-Octadecenoyl-[acp] + H2O (R07764, EC 2.3.1.-, 4.2.1.-). Catalysed by 3-hydroxyacyl-[acyl-carrier-protein] dehydratase: DCMF_15205.
- (2E)-Octadecenoyl-[acp] <=> Octadecanoyl-[acyl-carrier protein]. (2E)-Octadecenoyl-[acp] + NADH + H+ <=> Octadecanoyl-[acyl-carrier protein] + NAD+ (R07765, EC 1.3.1.9). Catalysed by enoyl-[acyl-carrier protein] reductase II: DCMF_07585.
- Long-chain fatty acid => Long-chain acyl-CoA. ATP + Long-chain fatty acid + CoA <=> AMP + Diphosphate + Long-chain acyl-CoA (R00390, EC 6.2.1.3). Catalysed by long-chain-fatty-acid---CoA ligase: DCMF_03050, DCMF_20590.

[Other genes on the map]
- DCMF_07570: acyl carrier protein [K02078]
- DCMF_21320: hypothetical protein [K02078]
- DCMF_26630: hypothetical protein [K02078]

[Modules complete in this genome]
- beta-Oxidation, acyl-CoA synthesis (M00086)
- Fatty acid biosynthesis, elongation (M00083)
